Pyridoxal 5'-phosphate salvage in Micromonospora deserti

Class: Cofactor metabolism. Proteins placed by automatic annotation (unreviewed entries).

Sub-pathway: pyridoxal 5'-phosphate from pyridoxine 5'-phosphate
Step 1 of 1: pyridoxal 5'-phosphate synthase (EC 1.4.3.5). Genes: pdxH (C1I99_17230, A0A2W2DGR9)
  pyridoxine 5'-phosphate + O2 = pyridoxal 5'-phosphate + H2O2 [RHEA:15149]
  pyridoxamine 5'-phosphate + O2 + H2O = pyridoxal 5'-phosphate + H2O2 + NH4(+) [RHEA:15817]
